Type VIII secretion system in Salmonella enterica sub enterica serovar Typhimurium LT2

Genome GCF_000006945.2 (Gammaproteobacteria); 4 of 4 orthologous groups present.

- CsgA, Curli fimbriae curlin subunit, CsgA/CsgB family (COG6058): STM1143 (NP_460114.1, 151 aa)
- CsgC, Type VIII secretion (curli biogenesis) periplasmic factor CsgC (COG6059): STM1145 (NP_460116.1, 108 aa)
- CsgE, Type VIII secretion (curli biogenesis) periplasmic component CsgE (COG6060): STM1141 (NP_460112.1, 131 aa)
- CsgF, Type VIII secretion (curli biogenesis) assembly factor CsgF (COG6061): STM1140 (NP_460111.1, 138 aa)
